Organism: Crossiella cryophila. Proteins placed by automatic annotation (unreviewed entries).

Sub-pathway: glycine from L-threonine
Step 1 of 2: L-threonine 3-dehydrogenase (EC 1.1.1.103). Genes: tdh (HNR67_007509, A0A7W7CKC3)
  L-threonine + NAD(+) = (2S)-2-amino-3-oxobutanoate + NADH + H(+) [RHEA:13161]
Step 2 of 2: glycine C-acetyltransferase (EC 2.3.1.29). Genes: kbl (HNR67_007510, A0A7W7CI37)
  glycine + acetyl-CoA = (2S)-2-amino-3-oxobutanoate + CoA [RHEA:20736]

Pathway: L-threonine degradation via oxydo-reductase pathway (amino-acid degradation) in Crossiella cryophila.
